Aminoacyl-tRNA synthetases in Methanoplanus endosymbiosus DSM 3599

Genome GCF_024662215.1 (Euryarchaeota); 21 of 26 orthologous groups present.

- AlaS, Alanyl-tRNA synthetase (COG0013; EC 6.1.1.7): L6E24_RS01840 (WP_257743037.1, 912 aa)
  tRNA(Ala) + L-alanine + ATP = L-alanyl-tRNA(Ala) + AMP + diphosphate
- AsnS, Aspartyl/asparaginyl-tRNA synthetase (COG0017; EC 6.1.1.22): L6E24_RS00995 (WP_257742876.1, 429 aa)
  tRNA(Asn) + L-asparagine + ATP = L-asparaginyl-tRNA(Asn) + AMP + diphosphate + H(+)
- ArgS, Arginyl-tRNA synthetase (COG0018; EC 6.1.1.19): L6E24_RS05525 (WP_257743709.1, 554 aa)
  tRNA(Arg) + L-arginine + ATP = L-arginyl-tRNA(Arg) + AMP + diphosphate
- GatA, Asp-tRNAAsn/Glu-tRNAGln amidotransferase A subunit or related amidase (COG0154; EC 6.3.5.7): L6E24_RS00785 (WP_257742837.1, 431 aa)
  L-glutamyl-tRNA(Gln) + L-glutamine + ATP + H2O = L-glutaminyl-tRNA(Gln) + L-glutamate + ADP + phosphate + H(+)
- GatB, Asp-tRNAAsn/Glu-tRNAGln amidotransferase B subunit (COG0064): L6E24_RS00780 (WP_257742836.1, 492 aa)
- GatC, Asp-tRNAAsn/Glu-tRNAGln amidotransferase C subunit (COG0721): L6E24_RS00790 (WP_257742838.1, 89 aa)
- GRS1, Glycyl-tRNA synthetase (COG0423; EC 6.1.1.14): L6E24_RS11060 (WP_257742038.1, 573 aa)
  tRNA(Gly) + glycine + ATP = glycyl-tRNA(Gly) + AMP + diphosphate
- HisS, Histidyl-tRNA synthetase (COG0124; EC 6.1.1.21): L6E24_RS10010 (WP_257741847.1, 405 aa)
  tRNA(His) + L-histidine + ATP = L-histidyl-tRNA(His) + AMP + diphosphate + H(+)
- IleS, Isoleucyl-tRNA synthetase (COG0060; EC 6.1.1.5): L6E24_RS04635 (WP_257743551.1, 1052 aa)
  tRNA(Ile) + L-isoleucine + ATP = L-isoleucyl-tRNA(Ile) + AMP + diphosphate
- LeuS, Leucyl-tRNA synthetase (COG0495; EC 6.1.1.4): L6E24_RS01315 (WP_257742938.1, 927 aa)
  tRNA(Leu) + L-leucine + ATP = L-leucyl-tRNA(Leu) + AMP + diphosphate
- LysS, Lysyl-tRNA synthetase (class I) (COG1384; EC 6.1.1.6): L6E24_RS04935 (WP_257743601.1, 515 aa)
  tRNA(Lys) + L-lysine + ATP = L-lysyl-tRNA(Lys) + AMP + diphosphate
- MetG, Methionyl-tRNA synthetase (COG0143; EC 6.1.1.10): L6E24_RS01340 (WP_257742942.1, 666 aa)
  tRNA(Met) + L-methionine + ATP = L-methionyl-tRNA(Met) + AMP + diphosphate
- PheS, Phenylalanyl-tRNA synthetase alpha subunit (COG0016; EC 6.1.1.20): L6E24_RS09190 (WP_257741686.1, 545 aa)
  tRNA(Phe) + L-phenylalanine + ATP = L-phenylalanyl-tRNA(Phe) + AMP + diphosphate + H(+)
- PheT, Phenylalanyl-tRNA synthetase beta subunit (COG0072; EC 6.1.1.20): L6E24_RS09185 (WP_257741685.1, 539 aa)
  tRNA(Phe) + L-phenylalanine + ATP = L-phenylalanyl-tRNA(Phe) + AMP + diphosphate + H(+)
- ProS, Prolyl-tRNA synthetase (COG0442; EC 6.1.1.15): L6E24_RS01405 (WP_257742953.1, 477 aa)
  tRNA(Pro) + L-proline + ATP = L-prolyl-tRNA(Pro) + AMP + diphosphate
- SerS, Seryl-tRNA synthetase (COG0172; EC 6.1.1.11): L6E24_RS11125 (WP_257742049.1, 425 aa)
  (1) tRNA(Ser) + L-serine + ATP = L-seryl-tRNA(Ser) + AMP + diphosphate + H(+). (2) tRNA(Sec) + L-serine + ATP = L-seryl-tRNA(Sec) + AMP + diphosphate + H(+)
- SepRS, O-phosphoseryl-tRNA(Cys) synthetase (COG2024; EC 6.1.1.27): L6E24_RS05515 (WP_257743707.1, 527 aa)
  tRNA(Cys) + O-phospho-L-serine + ATP = O-phospho-L-seryl-tRNA(Cys) + AMP + diphosphate
- TrpS, Tryptophanyl-tRNA synthetase (COG0180; EC 6.1.1.2): L6E24_RS09195 (WP_257741687.1, 417 aa)
  tRNA(Trp) + L-tryptophan + ATP = L-tryptophyl-tRNA(Trp) + AMP + diphosphate + H(+)
- TyrS, Tyrosyl-tRNA synthetase (COG0162; EC 6.1.1.1): L6E24_RS07920 (WP_257741452.1, 317 aa)
  tRNA(Tyr) + L-tyrosine + ATP = L-tyrosyl-tRNA(Tyr) + AMP + diphosphate + H(+)
- ThrS, Threonyl-tRNA synthetase (COG0441; EC 6.1.1.3): L6E24_RS00755 (WP_257742831.1, 610 aa)
  tRNA(Thr) + L-threonine + ATP = L-threonyl-tRNA(Thr) + AMP + diphosphate + H(+)
- ValS, Valyl-tRNA synthetase (COG0525; EC 6.1.1.9): L6E24_RS10065 (WP_257741856.1, 868 aa)
  tRNA(Val) + L-valine + ATP = L-valyl-tRNA(Val) + AMP + diphosphate
Not found in this genome: AspS (COG0173), CysS (COG0215), GlyS (COG0751), GlyQ (COG0752), LysU (COG1190)
